Hydrolases: acting on peptide bonds (peptidases) (EC 3.4) in the metabolic network bigg_iEK1008 of Mycobacterium tuberculosis (strain ATCC 25618 / H37Rv)

- D-alanine-D-alanine dipeptidase (ALAALAD): D-alanyl-D-alanine + H2O => 2 D-alanine [cytoplasm]. Genes: dacB1 or dacB2. EC 3.4.13.22
- Alanyl aminopeptidase (cys-gly) (AMPTASECG): L-cysteinylglycine + H2O => glycine + L-cysteine [cytoplasm]. Genes: pepN. EC 3.4.11.2
